Organism: Phyllostachys edulis
Source: MapMan bin assignment (PLAZA 5.0)

Genes assigned to this bin (9):
PH02Gene08144 PH02Gene10669 PH02Gene25836 PH02Gene01250 PH02Gene15550 PH02Gene32807 PH02Gene15917 PH02Gene05956 PH02Gene37766

MapMan bin: Cell wall organisation > pectin > rhamnogalacturonan I > biosynthesis > rhamnosyltransferase
Identifier: 21.3.2.1.1
Parent bin: Cell wall organisation > pectin > rhamnogalacturonan I > biosynthesis
